MapMan bin: Protein biosynthesis > mRNA quality control > NGD No-Go Decay > Ribosome-associated Quality Control (RQC) complex > component RQC2
Species: Physcomitrium patens
Database: MapMan bin assignment (PLAZA 5.0)
Identifier: 17.3.3.2.3
Parent bin: Protein biosynthesis > mRNA quality control > NGD No-Go Decay > Ribosome-associated Quality Control (RQC) complex

Genes assigned to this bin (1):
- LOC112283642 (uncharacterized LOC112283642)
